Menaquinone biosynthesis in Tengunoibacter tsumagoiensis

Class: Quinol/quinone metabolism. Proteins placed by automatic annotation (unreviewed entries).

Sub-pathway: menaquinol from 1,4-dihydroxy-2-naphthoate
Step 1 of 2: 1,4-dihydroxy-2-naphthoate polyprenyltransferase (EC 2.5.1.74). Genes: menA (KTT_07770, A0A401ZVG3), menA (KTT_32720, A0A402A2P2)
  an all-trans-polyprenyl diphosphate + 1,4-dihydroxy-2-naphthoate + H(+) = a 2-demethylmenaquinol + CO2 + diphosphate [RHEA:26478]
Step 2 of 2: demethylmenaquinone methyltransferase (EC 2.1.1.163). Genes: menG (KTT_17390, A0A401ZYG6)
  a 2-demethylmenaquinol + S-adenosyl-L-methionine = a menaquinol + S-adenosyl-L-homocysteine + H(+) [RHEA:42640]

Not placed at a step:
Member: o-succinylbenzoate synthase (EC 4.2.1.113). Genes: menC (KTT_13690, A0A401ZXD1)
  (1R,6R)-6-hydroxy-2-succinyl-cyclohexa-2,4-diene-1-carboxylate = 2-succinylbenzoate + H2O [RHEA:10196]
Member: o-succinylbenzoate--CoA ligase (EC 6.2.1.26). Genes: menE (KTT_13700, A0A401ZXE0)
  2-succinylbenzoate + ATP + CoA = 2-succinylbenzoyl-CoA + AMP + diphosphate [RHEA:17009]
Member: 2-succinyl-5-enolpyruvyl-6-hydroxy-3-cyclohexene-1-carboxylic-acid synthase (EC 2.2.1.9). Genes: menD_1 (KTT_13660, A0A401ZXE3), menD_2 (KTT_47180, A0A402A6Z0)
  isochorismate + 2-oxoglutarate + H(+) = 5-enolpyruvoyl-6-hydroxy-2-succinyl-cyclohex-3-ene-1-carboxylate + CO2 [RHEA:25593]
Member: 2-succinyl-6-hydroxy-2,4-cyclohexadiene-1-carboxylate synthase (EC 4.2.99.20). Genes: menH (KTT_13670, A0A401ZXC6)
  5-enolpyruvoyl-6-hydroxy-2-succinyl-cyclohex-3-ene-1-carboxylate = (1R,6R)-6-hydroxy-2-succinyl-cyclohexa-2,4-diene-1-carboxylate + pyruvate [RHEA:25597]
Member: 1,4-dihydroxy-2-naphthoyl-CoA synthase (EC 4.1.3.36). Genes: menB_1 (KTT_13680, A0A401ZXD6), menB_2 (KTT_47170, A0A402A6W6)
  2-succinylbenzoyl-CoA + H(+) = 1,4-dihydroxy-2-naphthoyl-CoA + H2O [RHEA:26562]
